5-phospho-alpha-D-ribose 1-diphosphate biosynthesis in Conyzicola lurida

Class: Metabolic intermediate biosynthesis. Proteins placed by automatic annotation (unreviewed entries).

Sub-pathway: 5-phospho-alpha-D-ribose 1-diphosphate from D-ribose 5-phosphate (route I)
Step 1 of 1: ribose-phosphate diphosphokinase (EC 2.7.6.1). Genes: prs (HD599_000571, A0A841AIT1)
  D-ribose 5-phosphate + ATP = 5-phospho-alpha-D-ribose 1-diphosphate + AMP + H(+) [RHEA:15609]
